N(7)-methylguanine-tRNA biosynthesis in Pelagerythrobacter aerophilus

Class: tRNA modification. Proteins placed by automatic annotation (unreviewed entries).

Member: tRNA (guanine(46)-N(7))-methyltransferase (EC 2.1.1.33). Genes: trmB (D2V04_02865, A0A418NL73)
  guanosine(46) in tRNA + S-adenosyl-L-methionine = N(7)-methylguanosine(46) in tRNA + S-adenosyl-L-homocysteine [RHEA:42708]
